# Protein homeostasis > protein quality control > smallHsp holdase chaperone activities > class-C-V protein

Organism: Miscanthus sinensis
Source: MapMan bin assignment (PLAZA 5.0)

Genes assigned to this bin (1):
- Misin04G302100

Identifier: 19.1.8.5
Parent bin: Protein homeostasis > protein quality control > smallHsp holdase chaperone activities
